Pyrimidine metabolism in unclassified Lachnospiraceae (metagenomic species pangenome msp_1121)
Subsystem of Gut microbiome atlas model msp_1121, a genome-scale metabolic model of unclassified Lachnospiraceae (metagenomic species pangenome msp_1121). It holds 52 reactions.
The model file names no subsystems; reactions are grouped by the subsystem or pathway that their identifiers have in BiGG, VMH, KEGG or MetaCyc, so a group may be only a fragment of its pathway.

1. UDPglucose pyrophosphohydrolase (rxn00212), EC 3.6.1.8, 3.6.1.9, 3.6.1.45
   H2O + UDP-glucose -> Glucose-1-phosphate + UMP  (cytosol)

2. ATP:nucleoside-phosphate phosphotransferase (rxn00119), EC 2.7.4.4, 2.7.4.14, 2.7.4.22, 2.7.4.-
   ATP + UMP <-> ADP + UDP  (cytosol)

3. Uridine 5'-monophosphate phosphohydrolase (rxn00708), EC 3.1.3.5, 3.1.3.5
   H2O + UMP -> Phosphate + H+ + Uridine  (cytosol)

4. ATP:uridine 5'-phosphotransferase (rxn00709), EC 2.7.1.48
   ATP + Uridine -> ADP + UMP  (cytosol)

5. Orotidine-5'-phosphate carboxy-lyase (rxn00710), EC 4.1.1.23
   H+ + Orotidylic acid <-> CO2 + UMP  (cytosol)

6. UTP:uridine 5'-phosphotransferase (rxn00712), EC 2.7.1.48
   UTP + Uridine -> UDP + UMP  (cytosol)

7. GTP:uridine 5'-phosphotransferase (rxn00713), EC 2.7.1.48
   GTP + Uridine -> GDP + UMP  (cytosol)

8. ITP:uridine 5'-phosphotransferase (rxn00715), EC 2.7.1.48
   ITP + Uridine -> IDP + UMP  (cytosol)

9. Uridine:orthophosphate ribosyltransferase (rxn01366), EC 2.4.2.2, 2.4.2.3
   Phosphate + H+ + Uridine <-> Uracil + Ribose 1-phosphate  (cytosol)

10. UMP:pyrophosphate phosphoribosyltransferase (rxn00711), EC 2.4.2.9
   Uracil + PRPP -> PPi + UMP  (cytosol)

11. Uracil hydro-lyase (adding D-ribose 5-phosphate) (rxn00776), EC 4.2.1.70
   Uracil + ribose-5-phosphate -> H2O + Pseudouridine 5'-phosphate  (cytosol)

12. deoxyuridine:orthophosphate 2-deoxy-D-ribosyltransferase (rxn01799), EC 2.4.2.1, 2.4.2.4, 2.4.2.23, 2.4.2.2
   Phosphate + H+ + Deoxyuridine <-> Uracil + deoxyribose-1-phosphate  (cytosol)

13. Thymidine:orthophosphate deoxyribosyltransferase (rxn01146), EC 2.4.2.4
   Phosphate + H+ + Thymidine <-> Thymine + deoxyribose-1-phosphate  (cytosol)

14. Cytidine:orthophosphate alpha-D-ribosyltransferase (rxn01648), EC 2.4.2.2
   Phosphate + H+ + Cytidine <-> Cytosine + Ribose 1-phosphate  (cytosol)

15. Cytidine-5'-monophosphate phosphoribo(deoxyribo)hydrolase (rxn00362), EC 3.2.2.10
   H2O + CMP <-> ribose-5-phosphate + Cytosine  (cytosol)

16. Cytidine ribohydrolase (rxn01541), EC 3.2.2.8
   H2O + Cytidine <-> D-Ribose + Cytosine  (cytosol)

17. dGTP:uridine 5'-phosphotransferase (rxn01370), EC 2.7.1.48
   dGTP + Uridine -> UMP + dGDP  (cytosol)

18. dUTP:uridine 5'-phosphotransferase (rxn01679), EC 2.7.1.48
   Uridine + dUTP -> UMP + dUDP  (cytosol)

19. ATP:dTMP phosphotransferase (rxn01517), EC 2.7.4.4, 2.7.4.9
   ATP + dUMP <-> ADP + dUDP  (cytosol)

20. Cytidine-5'-monophosphate phosphohydrolase (rxn00363), EC 3.1.3.5, 3.1.3.5
   H2O + CMP -> Phosphate + H+ + Cytidine  (cytosol)

21. ATP:cytidine 5'-phosphotransferase (rxn00365), EC 2.7.1.48
   ATP + Cytidine -> ADP + CMP  (cytosol)

22. UTP:cytidine 5'-phosphotransferase (rxn00368), EC 2.7.1.48
   UTP + Cytidine -> UDP + CMP  (cytosol)

23. GTP:cytidine 5'-phosphotransferase (rxn00369), EC 2.7.1.48
   GTP + Cytidine -> GDP + CMP  (cytosol)

24. ITP:cytidine 5'-phosphotransferase (rxn00707), EC 2.7.1.48
   ITP + Cytidine -> CMP + IDP  (cytosol)

25. Cytidine aminohydrolase (rxn01368), EC 3.5.4.5
   H2O + H+ + Cytidine -> NH3 + Uridine  (cytosol)

26. dGTP:cytidine 5'-phosphotransferase (rxn01510), EC 2.7.1.48
   dGTP + Cytidine -> CMP + dGDP  (cytosol)

27. dUTP:cytidine 5'-phosphotransferase (rxn01706), EC 2.7.1.48
   dUTP + Cytidine -> CMP + dUDP  (cytosol)

28. ATP:CMP phosphotransferase (rxn00364), EC 2.7.4.14
   ATP + CMP <-> ADP + CDP  (cytosol)

29. Carbon-dioxide:L-glutamine amido-ligase (ADP-forming, (rxn00414), EC 6.3.5.5
   H2O + 2 ATP + L-Glutamine + H2CO3 -> 2 ADP + Phosphate + L-Glutamate + H+ + Carbamoylphosphate  (cytosol)

30. Carbamoyl-phosphate:L-aspartate carbamoyltransferase (rxn01018), EC 2.1.3.2
   L-Aspartate + Carbamoylphosphate -> Phosphate + 2 H+ + N-Carbamoyl-L-aspartate  (cytosol)

31. (S)-Dihydroorotate amidohydrolase (rxn01465), EC 3.5.2.3
   H2O + S-Dihydroorotate <-> H+ + N-Carbamoyl-L-aspartate  (cytosol)

32. ATP:dTMP phosphotransferase (rxn01513), EC 2.7.4.12, 2.7.4.9
   ATP + dTMP <-> ADP + dTDP  (cytosol)

33. 5,6-Dihydrouracil amidohydrolase (rxn01626), EC 3.5.2.2
   H2O + Hydrouracil -> H+ + 3-Ureidopropanoate  (cytosol)

34. N-Carbamoyl-beta-alanine amidohydrolase (rxn00654), EC 3.5.1.6
   H2O + 2 H+ + 3-Ureidopropanoate -> CO2 + NH3 + beta-Alanine  (cytosol)

35. Deoxycytidine aminohydrolase (rxn01800), EC 3.5.4.14, 3.5.4.5
   H2O + H+ + Deoxycytidine -> NH3 + Deoxyuridine  (cytosol)

36. ATP:deoxyuridine 5'-phosphotransferase (rxn01518), EC 2.7.1.21
   ATP + Deoxyuridine -> ADP + dUMP  (cytosol)

37. 5'-nucleotidase (dUMP) (rxn01521), EC 3.1.3.5, 3.1.3.5
   H2O + dUMP -> Phosphate + H+ + Deoxyuridine  (cytosol)

38. 5,6-Dihydrothymine amidohydrolase (rxn02190), EC 3.5.2.2
   H2O + Dihydrothymine -> H+ + 3-Ureidoisobutyrate  (cytosol)

39. 3-Ureidoisobutyrate amidohydrolase (rxn03188), EC 3.5.1.6
   H2O + 2 H+ + 3-Ureidoisobutyrate -> CO2 + NH3 + 3-Aminoisobutanoate  (cytosol)

40. ATP:pseudouridine 5'-phosphotransferase (rxn02375), EC 2.7.1.83
   ATP + Pseudouridine -> ADP + Pseudouridine 5'-phosphate  (cytosol)

41. TRDR (rxn05289), EC 1.6.4.5, 1.8.1.9
   NADP + trdrd -> NADPH + H+ + trdox  (cytosol)

42. 2'-Deoxyuridine 5'-diphosphate:oxidized-thioredoxin (rxn06075), EC 1.17.4.1
   UDP + trdrd -> H2O + dUDP + trdox  (cytosol)

43. CTP pyrophosphohydrolase (rxn00367), EC 3.6.1.8
   H2O + CTP -> PPi + CMP  (cytosol)

44. CTP aminohydrolase (rxn00407), EC 3.5.4.13
   H2O + CTP + H+ -> NH3 + UTP  (cytosol)

45. UTP:ammonia ligase(ADP-forming) (rxn00410), EC 6.3.4.2
   ATP + NH3 + UTP <-> ADP + Phosphate + CTP + 2 H+  (cytosol)

46. UTP:ammonia ligase(ADP-forming) (rxn00412), EC 6.3.4.2
   H2O + ATP + L-Glutamine + UTP -> ADP + Phosphate + L-Glutamate + CTP + 2 H+  (cytosol)

47. Uridine triphosphate pyrophosphohydrolase (rxn00463), EC 3.6.1.8, 3.6.1.19
   H2O + UTP -> PPi + UMP  (cytosol)

48. Ribonucleotide reductase: UTP (rxn05236), EC 1.17.4.2
   UTP + trdrd -> H2O + dUTP + trdox  (cytosol)

49. dUTP nucleotidohydrolase (rxn01519), EC 3.6.1.19, 3.6.1.23
   H2O + dUTP -> PPi + dUMP  (cytosol)

50. (S)-Dihydroorotate:(acceptor) oxidoreductase (rxn01361), EC 1.3.1.14, 1.3.99.11, 1.3.3.2
   NADH + H+ + Orotate -> NAD + S-Dihydroorotate  (cytosol)

51. (S)-dihydroorotate:quinone oxidoreductase (rxn14299), EC 1.3.5.2
   S-Dihydroorotate + Chinone -> Orotate + Quinol  (cytosol)

52. Orotidine-5'-phosphate:pyrophosphate phosphoribosyltransferase (rxn01362), EC 2.4.2.10
   PRPP + Orotate -> PPi + Orotidylic acid  (cytosol)